Pathway: Sulfur metabolism - Agrilus planipennis (emerald ash borer)
KEGG pathway apln00920
Organism: Agrilus planipennis (emerald ash borer) (Eukaryotes > Animals > Insects > Coleoptera)
The steps and any description are KEGG's general ones. This genome's genes are matched to them by orthology.
Class: Metabolism > Energy metabolism

[Reactions]
* Sulfate <=> Adenylyl sulfate. ATP + Sulfate <=> Diphosphate + Adenylyl sulfate (R00529, EC 2.7.7.4). Catalysed by 3'-phosphoadenosine 5'-phosphosulfate synthase: 108744269.
* Adenylyl sulfate => 3'-Phosphoadenylyl sulfate. ATP + Adenylyl sulfate <=> ADP + 3'-Phosphoadenylyl sulfate (R00509, EC 2.7.1.25). Catalysed by 3'-phosphoadenosine 5'-phosphosulfate synthase: 108744269.
* 3'-Phosphoadenylyl sulfate => Adenylyl sulfate. 3'-Phosphoadenylyl sulfate + H2O <=> Adenylyl sulfate + Orthophosphate (R00508, EC 3.1.3.7). Catalysed by 3'(2'), 5'-bisphosphate nucleotidase: 108742839; Golgi-resident PAP phosphatase: 112905769, 108743013.
* Sulfite => Sulfate. Sulfite + Oxygen + H2O <=> Sulfate + Hydrogen peroxide (R00533, EC 1.8.3.1). Catalysed by sulfite oxidase: 108741213, 112904886.
* Hydrogen sulfide => S-Sulfanylglutathione. Hydrogen sulfide + Glutathione + Quinone <=> S-Sulfanylglutathione + Hydroquinone (R11929, EC 1.8.5.8). Catalysed by eukaryotic sulfide quinone oxidoreductase: Sqor (108744482).
* S-Sulfanylglutathione => Sulfite. S-Sulfanylglutathione + Oxygen + H2O <=> Glutathione + Sulfite (R08678, EC 1.13.11.18). Catalysed by sulfur dioxygenase: 108745198.
* Methanethiol => Hydrogen sulfide. Methanethiol + Oxygen + H2O <=> Hydrogen sulfide + Formaldehyde + Hydrogen peroxide (R01851, EC 1.8.3.4). Catalysed by methanethiol oxidase: 108741771.
